O-Antigen nucleotide sugar biosynthesis - Haliscomenobacter hydrossis
KEGG pathway hhy00541
Organism: Haliscomenobacter hydrossis (Prokaryotes > Bacteria > Bacteroidota > Haliscomenobacter)
Derived from the reference map by orthology, which does not show that the pathway is active here.
Class: Metabolism > Glycan biosynthesis and metabolism

The O-antigen is a repetitive glycan polymer with a repeat unit of two to six sugar residues, and comprises the outermost and immunogenic domain of the lipopolysaccharide (map00540). Most of the sugar residues are derived from nucleotide sugars and the genes for their biosynthesis seem to be well conserved among Gram-negative bacterial species. They include UDP-sugars synthesized from Glc-1P via UDP-Glc or from GlcNAc-1P via UDP-GlcNAc, GDP-sugars synthesized from Fru-6P via GDP-Man, and dTDP-sugars and CDP-sugars synthesized from Glc-1P via dTDP-Glc and CDP-Glc, respectively. CMP-sugars are also synthesized from UDP-GlcNAc. The O-antigen nucleotide sugar biosynthesis genes often form gene clusters with glycosyltransferase genes and other processing genes such as for translocation and polymerization.

[dTDP-L-Rha biosynthesis, Glc-1P => dTDP-L-Rha (module M00793, complete in this genome)]
Step 1: D-Glucose 1-phosphate => dTDP-glucose. dTTP + D-Glucose 1-phosphate <=> Diphosphate + dTDP-glucose (R02328, EC 2.7.7.24). Catalysed by glucose-1-phosphate thymidylyltransferase: Halhy_3965, Halhy_3008.
Step 2: dTDP-glucose => dTDP-4-oxo-6-deoxy-D-glucose. dTDP-glucose <=> dTDP-4-oxo-6-deoxy-D-glucose + H2O (R06513, EC 4.2.1.46). Catalysed by dTDP-glucose 4,6-dehydratase: Halhy_6284, Halhy_6285.
Step 3: dTDP-4-oxo-6-deoxy-D-glucose <=> dTDP-4-dehydro-beta-L-rhamnose (R06514, EC 5.1.3.13). Catalysed by dTDP-4-dehydrorhamnose 3,5-epimerase: Halhy_5447, Halhy_1295.
Step 4: dTDP-4-dehydro-beta-L-rhamnose => dTDP-L-rhamnose. dTDP-L-rhamnose + NADP+ <=> dTDP-4-dehydro-beta-L-rhamnose + NADPH + H+ (R02777, EC 1.1.1.133). Catalysed by dTDP-4-dehydrorhamnose reductase: Halhy_1294.

[GDP-L-Fuc biosynthesis, GDP-Man => GDP-L-Fuc (module M01016, complete in this genome)]
Step 1: GDP-mannose => GDP-4-dehydro-6-deoxy-D-mannose. GDP-mannose <=> GDP-4-dehydro-6-deoxy-D-mannose + H2O (R00888, EC 4.2.1.47). Catalysed by GDPmannose 4,6-dehydratase: Halhy_2899, Halhy_5456.
Step 2: GDP-4-dehydro-6-deoxy-D-mannose => GDP-L-fucose. GDP-L-fucose + NADP+ <=> GDP-4-dehydro-6-deoxy-D-mannose + NADPH + H+ (R05692, EC 1.1.1.271). Catalysed by GDP-L-fucose synthase: Halhy_2900, Halhy_5457.

[UDP-ManNAc3NAcA biosynthesis, UDP-GlcNAc => UDP-ManNAc3NAcA (module M01035, partly present)]
Step 1: UDP-N-acetyl-alpha-D-glucosamine => UDP-N-acetyl-2-amino-2-deoxy-D-glucuronate. UDP-N-acetyl-alpha-D-glucosamine + 2 NAD+ + H2O <=> UDP-N-acetyl-2-amino-2-deoxy-D-glucuronate + 2 NADH + 2 H+ (R00421, EC 1.1.1.136). Catalysed by UDP-N-acetyl-D-glucosamine/UDP-N-acetyl-D-galactosamine dehydrogenase: Halhy_5450.
Step 2: UDP-N-acetyl-2-amino-2-deoxy-D-glucuronate => UDP-2-acetamido-2-deoxy-alpha-D-ribo-hex-3-uluronate. UDP-N-acetyl-2-amino-2-deoxy-D-glucuronate + NAD+ <=> UDP-2-acetamido-2-deoxy-alpha-D-ribo-hex-3-uluronate + NADH + H+ (R10140, EC 1.1.1.335). Catalysed by UDP-N-acetyl-2-amino-2-deoxyglucuronate dehydrogenase: Halhy_2761.
Step 3: UDP-2-acetamido-2-deoxy-alpha-D-ribo-hex-3-uluronate => UDP-2-acetamido-3-amino-2,3-dideoxy-alpha-D-glucuronate. UDP-2-acetamido-2-deoxy-alpha-D-ribo-hex-3-uluronate + L-Glutamate <=> UDP-2-acetamido-3-amino-2,3-dideoxy-alpha-D-glucuronate + 2-Oxoglutarate (R10141, EC 2.6.1.98). Catalysed by UDP-2-acetamido-2-deoxy-ribo-hexuluronate aminotransferase: Halhy_3409.
Step 4: UDP-2-acetamido-3-amino-2,3-dideoxy-alpha-D-glucuronate => UDP-2,3-diacetamido-2,3-dideoxy-alpha-D-glucuronate. Acetyl-CoA + UDP-2-acetamido-3-amino-2,3-dideoxy-alpha-D-glucuronate <=> CoA + UDP-2,3-diacetamido-2,3-dideoxy-alpha-D-glucuronate (R10100, EC 2.3.1.201). Catalysed by UDP-2-acetamido-3-amino-2,3-dideoxy-glucuronate N-acetyltransferase: Halhy_2760.
Step 5: UDP-2,3-diacetamido-2,3-dideoxy-alpha-D-glucuronate => UDP-2,3-diacetamido-2,3-dideoxy-alpha-D-mannuronate. Reaction R09600. No gene is listed for this step.

[CDP-Abe biosynthesis, Glc-1P => CDP-Abe (module M01030, partly present)]
Step 1: D-Glucose 1-phosphate <=> CDP-glucose. CTP + D-Glucose 1-phosphate <=> Diphosphate + CDP-glucose (R00956, EC 2.7.7.33). Catalysed by glucose-1-phosphate cytidylyltransferase: Halhy_5449.
Step 2: CDP-glucose => CDP-4-dehydro-6-deoxy-D-glucose. CDP-glucose <=> CDP-4-dehydro-6-deoxy-D-glucose + H2O (R02426, EC 4.2.1.45). Catalysed by CDP-glucose 4,6-dehydratase: Halhy_5446.
Step 3: CDP-4-dehydro-6-deoxy-D-glucose => CDP-4-dehydro-3,6-dideoxy-D-glucose. Reaction R03391 or R03392. No gene is listed for this step.
Step 4: CDP-4-dehydro-3,6-dideoxy-D-glucose => CDP-abequose. Reaction R08711. No gene is listed for this step.

[Further reactions]
UDP-glucose => UDP-glucuronate. UDP-glucose + H2O + 2 NAD+ <=> UDP-glucuronate + 2 NADH + 2 H+ (R00286, EC 1.1.1.22). Catalysed by UDPglucose 6-dehydrogenase: Halhy_3371.
UDP-N-acetyl-D-galactosamine => UDP-N-acetyl-D-galactosaminuronic acid. UDP-N-acetyl-D-galactosamine + 2 NAD+ + H2O <=> UDP-N-acetyl-D-galactosaminuronic acid + 2 NADH + 2 H+ (R06894, EC 1.1.1.-). Catalysed by UDP-N-acetyl-D-glucosamine/UDP-N-acetyl-D-galactosamine dehydrogenase: Halhy_5450.
dTDP-4-oxo-6-deoxy-D-glucose => dTDP-4-amino-4,6-dideoxy-D-galactose. dTDP-4-amino-4,6-dideoxy-D-galactose + 2-Oxoglutarate <=> dTDP-4-oxo-6-deoxy-D-glucose + L-Glutamate (R04438, EC 2.6.1.59). Catalysed by dTDP-4-amino-4,6-dideoxygalactose transaminase: Halhy_5443.
UDP-N-acetyl-alpha-D-glucosamine <=> UDP-N-acetyl-D-mannosamine (R00420, EC 5.1.3.14). Catalysed by UDP-N-acetylglucosamine 2-epimerase (non-hydrolysing): Halhy_3405.
D-Mannose 1-phosphate <=> GDP-mannose. GTP + D-Mannose 1-phosphate <=> Diphosphate + GDP-mannose (R00885, EC 2.7.7.13). Catalysed by mannose-1-phosphate guanylyltransferase: Halhy_3694.
N-Acetyl-alpha-D-glucosamine 1-phosphate => UDP-N-acetyl-alpha-D-glucosamine. UTP + N-Acetyl-alpha-D-glucosamine 1-phosphate <=> Diphosphate + UDP-N-acetyl-alpha-D-glucosamine (R00416, EC 2.7.7.23). Catalysed by bifunctional UDP-N-acetylglucosamine pyrophosphorylase / glucosamine-1-phosphate N-acetyltransferase: Halhy_3600.

[Other genes on the map]
Halhy_3457: UDP-glucose 4-epimerase [K01784; EC 5.1.3.2]
Halhy_0940: NAD-dependent epimerase/dehydratase [K01784; EC 5.1.3.2]
Halhy_1547: NAD-dependent epimerase/dehydratase [K01784; EC 5.1.3.2]
Halhy_5651: UDP-galactopyranose mutase [K01854; EC 5.4.99.9]
Halhy_3403: UDP-galactopyranose mutase [K01854; EC 5.4.99.9]
Halhy_3407: UDP-glucuronate 4-epimerase [K08679; EC 5.1.3.6]
Halhy_4837: mannose-6-phosphate isomerase, class I [K01809; EC 5.3.1.8]
Halhy_5806: Phosphoglucosamine mutase [K01840; EC 5.4.2.8]

[Compounds on the reference map, across all species]
UDP-glucose; UDP-N-acetyl-alpha-D-glucosamine; UDP-alpha-D-galactose; D-Fructose 6-phosphate; GDP-mannose; D-Glucose 1-phosphate; CMP-N-acetylneuraminate; UDP-glucuronate; UDP-N-acetyl-D-galactosamine; N-Acetylneuraminate; D-Mannose 6-phosphate; GDP-L-fucose; CDP-glucose; UDP-D-galacturonate; D-Mannose 1-phosphate; N-Acetyl-D-mannosamine; dTDP-4-dehydro-beta-L-rhamnose; dTDP-glucose; UDP-N-acetyl-D-mannosamine; CDP-4-dehydro-6-deoxy-D-glucose; GDP-4-dehydro-6-deoxy-D-mannose; CDP-abequose; UDP-L-iduronate; GDP-6-deoxy-D-talose; GDP-6-deoxy-D-mannose; dTDP-6-deoxy-beta-L-talose; dTDP-L-rhamnose; CDP-3,6-dideoxy-D-glucose; CDP-3,6-dideoxy-D-mannose; UDP-alpha-D-galactofuranose; dTDP-4-amino-4,6-dideoxy-D-glucose; CDP-4-dehydro-3,6-dideoxy-D-glucose; dTDP-4-amino-4,6-dideoxy-D-galactose; N-Acetyl-alpha-D-glucosamine 1-phosphate; UDP-N-acetyl-2-amino-2-deoxy-D-glucuronate; UDP-2-acetamido-4-dehydro-2,6-dideoxyglucose; UDP-2-acetamido-4-amino-2,4,6-trideoxy-alpha-D-glucose; dTDP-4-acetamido-4,6-dideoxy-D-glucose; UDP-N-acetyl-D-mannosaminouronate; dTDP-D-fucose; dTDP-4-oxo-6-deoxy-D-glucose; dTDP-3-oxo-6-deoxy-D-glucose; dTDP-3-amino-3,6-dideoxy-D-glucose; UDP-N-acetyl-D-galactosaminuronic acid; CDP-4-dehydro-3,6-dideoxy-D-glucose epimer; CDP-ascarylose; UDP-2,3-diacetamido-2,3-dideoxy-alpha-D-glucuronate; UDP-2,3-diacetamido-2,3-dideoxy-alpha-D-mannuronate; UDP-2-acetamido-2,6-dideoxy-beta-L-arabino-hexos-4-ulose; dTDP-3-amino-3,6-dideoxy-alpha-D-galactopyranose; dTDP-3-dehydro-6-deoxy-alpha-D-galactopyranose; UDP-4-amino-4,6-dideoxy-N-acetyl-beta-L-altrosamine; UDP-2,4-bis(acetamido)-2,4,6-trideoxy-beta-L-altropyranose; 2,4-Bis(acetamido)-2,4,6-trideoxy-beta-L-altropyranose; Pseudaminic acid; CMP-pseudaminic acid; dTDP-3-acetamido-3,6-dideoxy-alpha-D-galactopyranose; UDP-2-acetamido-3-amino-2,3-dideoxy-alpha-D-glucuronate; UDP-2-acetamido-2-deoxy-alpha-D-ribo-hex-3-uluronate; dTDP-4-acetamido-4,6-dideoxy-alpha-D-galactose; GDP-4-dehydro-3,6-dideoxy-alpha-D-mannose; GDP-beta-L-colitose; GDP-4-amino-4,6-dideoxy-alpha-D-mannose; GDP-4-acetamido-4,6-dideoxy-alpha-D-mannose; dTDP-alpha-D-fucofuranose; UDP-2-acetamido-2,6-dideoxy-beta-L-talose; UDP-2-acetamido-2,6-dideoxy-beta-L-lyxo-4-hexulose; UDP-N-acetyl-beta-L-fucosamine; UDP-2-acetamido-2-deoxy-alpha-D-galacturonamide; UDP-2,3-dideoxy-2-acetamido-3-acetamidino-alpha-D-mannuronic acid; UDP-2-acetamido-4-(D-alanylamino)-2,4,6-trideoxy-alpha-D-glucopyranose; UDP-2-acetamido-4-(D-alanylamino)-2,4,6-trideoxy-alpha-D-mannopyranose; 2-Acetamido-4-(D-alanylamino)-2,4,6-trideoxy-D-mannopyranose; 5-N-Acetyl-7-N-(D-alanyl)-legionaminic acid; CMP-5-N-acetyl-7-N-(D-alanyl)-legionaminic acid; UDP-2,4-diacetamido-2,4,6-trideoxy-beta-L-idose; UDP-2,4-diacetamido-2,4,6-trideoxy-beta-L-gulose; 2,4-Diacetamido-2,4,6-trideoxy-beta-L-gulose; 5,7-Diacetamido-3,5,7,9-tetradeoxy-L-glycero-D-galacto-non-2-ulosonic acid; CMP-5,7-diacetamido-3,5,7,9-tetradeoxy-L-glycero-D-galacto-non-2-ulosonic acid; dTDP-3-acetamido-3,6-dideoxy-alpha-D-glucose; UDP-2-acetamido-2,6-dideoxy-beta-L-mannose; UDP-2-acetamido-2,6-dideoxy-beta-L-glucose; UDP-2-acetamido-2,6-dideoxy-alpha-D-galactose; UDP-2-acetamido-2,6-dideoxy-alpha-D-glucose; UDP-2,6-dideoxy-2-acetamidino-beta-L-galactose; UDP-4-amino-4,6-dideoxy-N-acetyl-beta-L-idosamine; GDP-N-formyl-alpha-D-perosamine; UDP-2-acetamido-4-amino-2,4,6-trideoxy-D-galactose; UDP-2-acetamido-2-deoxy-L-altruronic acid

[Modules complete in this genome]
CMP-KDO biosynthesis, ribulose-5P => CMP-KDO (M00063)
ADP-LDmanHep biosynthesis, sedoheptulose-7P => ADP-LDmanHep (M00064)
dTDP-L-Rha biosynthesis, Glc-1P => dTDP-L-Rha (M00793)
GDP-L-Fuc biosynthesis, GDP-Man => GDP-L-Fuc (M01016)

[Related pathways]
Amino sugar and nucleotide sugar metabolism
